A KEGG organism pathway
Organism: Paeniglutamicibacter sp. Y32M11 (Prokaryotes > Bacteria > Actinomycetota > Paeniglutamicibacter)
Derived from the reference map by orthology, which does not show that the pathway is active here.

[Reaction sequence 1 (genes listed for only part of it)]
1. trans-Cinnamate => cis-3-(3-Carboxyethenyl)-3,5-cyclohexadiene-1,2-diol. trans-Cinnamate + Oxygen + NADH + H+ <=> cis-3-(3-Carboxyethenyl)-3,5-cyclohexadiene-1,2-diol + NAD+ (R06783, EC 1.14.12.19). Catalysed by 3-phenylpropionate/trans-cinnamate dioxygenase ferredoxin reductase component: KUF55_03575, KUF55_15170; 3-phenylpropionate/trans-cinnamate dioxygenase ferredoxin component: KUF55_15210.
2. cis-3-(3-Carboxyethenyl)-3,5-cyclohexadiene-1,2-diol => trans-2,3-Dihydroxycinnamate. Reaction R06785. No gene is listed for this step.
3. From the substrate of step 1: trans-Cinnamate => trans-3-Hydroxycinnamate. Reaction R06781. No gene is listed for this step.
4. trans-3-Hydroxycinnamate => trans-2,3-Dihydroxycinnamate. trans-3-Hydroxycinnamate + Oxygen + NADH + H+ <=> trans-2,3-Dihydroxycinnamate + H2O + NAD+ (R06787, EC 1.14.13.127). Catalysed by 3-(3-hydroxy-phenyl)propionate hydroxylase: KUF55_16255, KUF55_16755.
5. trans-2,3-Dihydroxycinnamate => 2-Hydroxy-6-ketononatrienedioate. trans-2,3-Dihydroxycinnamate + Oxygen <=> 2-Hydroxy-6-ketononatrienedioate (R06788, EC 1.13.11.16). Catalysed by 2,3-dihydroxyphenylpropionate 1,2-dioxygenase: KUF55_16780.
6. 2-Hydroxy-6-ketononatrienedioate => 2-Hydroxy-2,4-pentadienoate. 2-Hydroxy-6-ketononatrienedioate + H2O <=> 2-Hydroxy-2,4-pentadienoate + Fumarate (R06789, EC 3.7.1.14). Catalysed by 2-hydroxy-6-oxonona-2,4-dienedioate hydrolase: KUF55_16775.
7. 2-Hydroxy-2,4-pentadienoate => 4-Hydroxy-2-oxopentanoate. 2-Hydroxy-2,4-pentadienoate + H2O <=> 4-Hydroxy-2-oxopentanoate (R02601, EC 4.2.1.80). Catalysed by 2-keto-4-pentenoate hydratase: KUF55_16770, KUF55_17730.
8. 4-Hydroxy-2-oxopentanoate => Acetaldehyde. Acetaldehyde + Pyruvate <=> 4-Hydroxy-2-oxopentanoate (R00750, EC 4.1.3.39). Catalysed by 4-hydroxy 2-oxovalerate aldolase: dmpG (KUF55_17740).
9. Acetaldehyde <=> Acetyl-CoA. Acetaldehyde + CoA + NAD+ <=> Acetyl-CoA + NADH + H+ (R00228, EC 1.2.1.10). Catalysed by acetaldehyde dehydrogenase: KUF55_17735.

[Reaction sequence 2 (genes listed for only part of it)]
1. Phenylacetic acid => Phenylacetyl-CoA. ATP + Phenylacetic acid + CoA <=> AMP + Diphosphate + Phenylacetyl-CoA (R02539, EC 6.2.1.30). Catalysed by phenylacetate-CoA ligase: KUF55_13015.
2. Phenylacetyl-CoA => 2-(1,2-Epoxy-1,2-dihydrophenyl)acetyl-CoA. Phenylacetyl-CoA + Oxygen + NADPH + H+ <=> 2-(1,2-Epoxy-1,2-dihydrophenyl)acetyl-CoA + H2O + NADP+ (R09838, EC 1.14.13.149). Catalysed by ring-1,2-phenylacetyl-CoA epoxidase subunit PaaA: paaA (KUF55_12925); ring-1,2-phenylacetyl-CoA epoxidase subunit PaaB: paaB (KUF55_12920); ring-1,2-phenylacetyl-CoA epoxidase subunit PaaC: paaC (KUF55_12915); ring-1,2-phenylacetyl-CoA epoxidase subunit PaaD: paaJ (KUF55_12910); ring-1,2-phenylacetyl-CoA epoxidase subunit PaaE: paaK (KUF55_12905).
3. 2-(1,2-Epoxy-1,2-dihydrophenyl)acetyl-CoA => 2-Oxepin-2(3H)-ylideneacetyl-CoA. Reaction R09837. No gene is listed for this step.
4. 2-Oxepin-2(3H)-ylideneacetyl-CoA => 3-Oxo-5,6-dehydrosuberyl-CoA semialdehyde. 2-Oxepin-2(3H)-ylideneacetyl-CoA + H2O <=> 3-Oxo-5,6-dehydrosuberyl-CoA semialdehyde (R09836, EC 3.3.2.12). Catalysed by oxepin-CoA hydrolase / 3-oxo-5,6-dehydrosuberyl-CoA semialdehyde dehydrogenase: paaZ (KUF55_13070).
5. 3-Oxo-5,6-dehydrosuberyl-CoA semialdehyde => 3-Oxo-5,6-dehydrosuberyl-CoA. 3-Oxo-5,6-dehydrosuberyl-CoA semialdehyde + NADP+ + H2O <=> 3-Oxo-5,6-dehydrosuberyl-CoA + NADPH + H+ (R09820, EC 1.2.1.91). Catalysed by oxepin-CoA hydrolase / 3-oxo-5,6-dehydrosuberyl-CoA semialdehyde dehydrogenase: paaZ.
6. 3-Oxo-5,6-dehydrosuberyl-CoA => 5-Carboxy-2-pentenoyl-CoA. Reaction R09839. No gene is listed for this step.
7. 5-Carboxy-2-pentenoyl-CoA => (3S)-3-Hydroxyadipyl-CoA. Reaction R06942. No gene is listed for this step.
8. (3S)-3-Hydroxyadipyl-CoA => 3-Oxoadipyl-CoA. (3S)-3-Hydroxyadipyl-CoA + NAD+ <=> 3-Oxoadipyl-CoA + NADH + H+ (R06941, EC 1.1.1.157). Catalysed by 3-hydroxybutyryl-CoA dehydrogenase: KUF55_03050, KUF55_13130.
9. 3-Oxoadipyl-CoA => Succinyl-CoA. Reaction R00829. No gene is listed for this step.

[Further reactions]
3-(2,3-Dihydroxyphenyl)propanoate => 2-Hydroxy-6-oxonona-2,4-diene-1,9-dioate. 3-(2,3-Dihydroxyphenyl)propanoate + Oxygen <=> 2-Hydroxy-6-oxonona-2,4-diene-1,9-dioate (R04376, EC 1.13.11.16). Catalysed by 2,3-dihydroxyphenylpropionate 1,2-dioxygenase: KUF55_16780.
2-Hydroxy-6-oxonona-2,4-diene-1,9-dioate => Succinate + 2-Hydroxy-2,4-pentadienoate. 2-Hydroxy-2,4-pentadienoate + Succinate <=> 2-Hydroxy-6-oxonona-2,4-diene-1,9-dioate + H2O (R02603, EC 3.7.1.14). Catalysed by 2-hydroxy-6-oxonona-2,4-dienedioate hydrolase: KUF55_16775.
3-(3-Hydroxyphenyl)propanoic acid => 3-(2,3-Dihydroxyphenyl)propanoate. 3-(3-Hydroxyphenyl)propanoic acid + Oxygen + NADH + H+ <=> 3-(2,3-Dihydroxyphenyl)propanoate + H2O + NAD+ (R06786, EC 1.14.13.127). Catalysed by 3-(3-hydroxy-phenyl)propionate hydroxylase: KUF55_16255, KUF55_16755.
Phenylpropanoate => cis-3-(Carboxy-ethyl)-3,5-cyclo-hexadiene-1,2-diol. Phenylpropanoate + Oxygen + NADH + H+ <=> cis-3-(Carboxy-ethyl)-3,5-cyclo-hexadiene-1,2-diol + NAD+ (R06782, EC 1.14.12.19). Catalysed by 3-phenylpropionate/trans-cinnamate dioxygenase ferredoxin reductase component: KUF55_03575, KUF55_15170; 3-phenylpropionate/trans-cinnamate dioxygenase ferredoxin component: KUF55_15210.
Phenylacetyl-CoA => Phenylacetic acid. Phenylacetyl-CoA + H2O <=> Phenylacetic acid + CoA (R09840, EC 3.1.2.-). Catalysed by acyl-CoA thioesterase: paaI (KUF55_13010).
Phenylpyruvate <=> L-Phenylalanine. L-Phenylalanine + 2-Oxoglutarate <=> Phenylpyruvate + L-Glutamate (R00694, EC 2.6.1.1, 2.6.1.9). Catalysed by aspartate aminotransferase: KUF55_12440; histidinol-phosphate aminotransferase: hisC (KUF55_00620), KUF55_05655, KUF55_15705.
D-Phenylalanine => Phenylpyruvate. D-Phenylalanine + H2O + Quinone <=> Phenylpyruvate + Ammonia + Hydroquinone (R01374, EC 1.4.5.1). Catalysed by D-amino-acid dehydrogenase: KUF55_01575.
2-Phenylacetamide => Phenylacetic acid. 2-Phenylacetamide + H2O <=> Phenylacetic acid + Ammonia (R02540, EC 3.5.1.4). Catalysed by amidase: KUF55_00290, KUF55_07240.
L-Phenylalanine => 2-Phenylacetamide. L-Phenylalanine + Oxygen <=> 2-Phenylacetamide + CO2 (R00698, EC 1.11.1.21). Catalysed by catalase-peroxidase: katG (KUF55_01070).
Phenethylamine <=> Phenylacetaldehyde. Phenethylamine + Oxygen + H2O <=> Phenylacetaldehyde + Ammonia + Hydrogen peroxide (R02613, EC 1.4.3.21). Catalysed by primary-amine oxidase: KUF55_13940.
Phenylethyl alcohol <=> Phenylacetaldehyde. Phenylethyl alcohol + NAD+ <=> Phenylacetaldehyde + NADH + H+ (R02611, EC 1.1.1.90). Catalysed by aryl-alcohol dehydrogenase: KUF55_01470.

The pathway described above: Phenylalanine metabolism - Paeniglutamicibacter sp. Y32M11
KEGG pathway paey00360
Class: Metabolism > Amino acid metabolism

[Modules complete in this genome]
Trans-cinnamate degradation, trans-cinnamate => acetyl-CoA (M00545)
